MapMan bin: Protein biosynthesis > organelle translation machineries > mitochondrial ribosome > small subunit proteome > mtRPS17 component
Species: Ostreococcus lucimarinus
Database: MapMan bin assignment (Mercator4 X4, Ensembl Plants 39)
Identifier: 17.6.1.2.15
Parent bin: Protein biosynthesis > organelle translation machineries > mitochondrial ribosome > small subunit proteome

Genes assigned to this bin (1):
- PRPS17 (Plastid ribosomal protein S17 small ribosomal subunit)
